One subsystem of EMBL GEMs Hyphomonas johnsonii MHS 2, a genome-scale metabolic model of Hyphomonas johnsonii MHS 2: 3 reactions and 2 genes.
The model file names no subsystems; reactions are grouped by the subsystem or pathway that their identifiers have in BiGG, VMH, KEGG or MetaCyc, so a group may be only a fragment of its pathway.

reaction | equation | compartment | EC | gene rule | PMID
Fatty acid  CoA ligase  hexadecanoate | ATP + Coenzyme A + Hexadecanoate (n-C16:0) -> AMP + Palmitoyl-CoA (n-C16:0CoA) + Diphosphate | cytosol | 6.2.1.3 | WP_035618381.1 or WP_084141548.1 | -
Fatty acid  CoA ligase  hexadecenoate | ATP + Coenzyme A + Hexadecenoate (n-C16:1) -> AMP + Hexadecenoyl-CoA (n-C16:1CoA) + Diphosphate | cytosol | - | WP_035618381.1 | -
Fatty acid  CoA ligase  octadecenoate | ATP + Coenzyme A + Octadecenoate (n-C18:1) -> AMP + Octadecenoyl-CoA (n-C18:1CoA) + Diphosphate | cytosol | - | WP_035618381.1 | -

Subsystem: Fatty acid activation